Organism: Catellatospora coxensis. Proteins placed by automatic annotation (unreviewed entries).

Member: ribonucleoside-diphosphate reductase (EC 1.17.4.1). Genes: nrdB (Cco03nite_72610, A0A8J3PAQ9), Cco03nite_72620 (A0A8J3PB63)
  a 2'-deoxyribonucleoside 5'-diphosphate + [thioredoxin]-disulfide + H2O = a ribonucleoside 5'-diphosphate + [thioredoxin]-dithiol [RHEA:23252]

Pathway: DNA replication (genetic information processing) in Catellatospora coxensis.
